L-methionine biosynthesis via de novo pathway in Saccharothrix violaceirubra

Class: Amino-acid biosynthesis. Proteins placed by automatic annotation (unreviewed entries).

Sub-pathway: L-homoserine from L-aspartate
Step 1 of 3: aspartate kinase (EC 2.7.2.4). Genes: F4559_006355 (A0A7W7T9M5)
  L-aspartate + ATP = 4-phospho-L-aspartate + ADP [RHEA:23776]
Step 2 of 3: aspartate-semialdehyde dehydrogenase (EC 1.2.1.11). Genes: asd (F4559_006354, A0A7W7T9I9)
  L-aspartate 4-semialdehyde + phosphate + NADP(+) = 4-phospho-L-aspartate + NADPH + H(+) [RHEA:24284]
Step 3 of 3: homoserine dehydrogenase (EC 1.1.1.3). Genes: F4559_000924 (A0A7W7SZ80)
  L-homoserine + NAD(+) = L-aspartate 4-semialdehyde + NADH + H(+) [RHEA:15757]
  L-homoserine + NADP(+) = L-aspartate 4-semialdehyde + NADPH + H(+) [RHEA:15761]

Sub-pathway: L-methionine from L-homocysteine (MetE route)
Step 1 of 1: 5-methyltetrahydropteroyltriglutamate--homocysteine S-methyltransferase (EC 2.1.1.14). Genes: metE (F4559_003358, A0A7W7T3P9)
  5-methyltetrahydropteroyltri-L-glutamate + L-homocysteine = tetrahydropteroyltri-L-glutamate + L-methionine [RHEA:21196]

Sub-pathway: L-methionine from L-homocysteine (MetH route)
Step 1 of 1: methionine synthase (EC 2.1.1.13). Genes: F4559_004580 (A0A7W7T606)
  (6S)-5-methyl-5,6,7,8-tetrahydrofolate + L-homocysteine = (6S)-5,6,7,8-tetrahydrofolate + L-methionine [RHEA:11172]

Sub-pathway: O-acetyl-L-homoserine from L-homoserine
Step 1 of 1: homoserine O-acetyltransferase (EC 2.3.1.31). Genes: metXA (F4559_000636, A0A7W7SYG7)
  L-homoserine + acetyl-CoA = O-acetyl-L-homoserine + CoA [RHEA:13701]
